Cellular respiration > tricarboxylic acid cycle > 2-oxoglutarate dehydrogenase complex > E2 component
Chondrus crispus, MapMan bin assignment (Mercator4 X4, Ensembl Plants 39)

Identifier: 2.3.4.2
Parent bin: Cellular respiration > tricarboxylic acid cycle > 2-oxoglutarate dehydrogenase complex

Genes assigned to this bin (1):
- CHC_T00010023001 (2-oxoglutarate dehydrogenase E2 component (dihydrolipoamide succinyltransferase))
